DUMP biosynthesis in Lentibacter algarum

Class: Pyrimidine metabolism. Proteins placed by automatic annotation (unreviewed entries).

Sub-pathway: dUMP from dCTP (dUTP route)
Step 2 of 2: dUTP diphosphatase (EC 3.6.1.23). Genes: dut (SAMN05444486_101678, A0A1H3HUX5)
  dUTP + H2O = dUMP + diphosphate + H(+) [RHEA:10248]
